Organism: Methanothrix thermoacetophila PT. Proteins placed by automatic annotation (unreviewed entries).

Sub-pathway: CoA from (R)-pantothenate
Step 3 of 5: phosphopantothenoylcysteine decarboxylase (EC 4.1.1.36); phosphopantothenate--cysteine ligase (CTP) (EC 6.3.2.5). Genes: coaBC (Mthe_1432, A0B933)
  N-[(R)-4-phosphopantothenoyl]-L-cysteine + H(+) = (R)-4'-phosphopantetheine + CO2 [RHEA:16793]
  (R)-4'-phosphopantothenate + L-cysteine + CTP = N-[(R)-4-phosphopantothenoyl]-L-cysteine + CMP + diphosphate + H(+) [RHEA:19397]
Step 4 of 5: pantetheine-phosphate adenylyltransferase (EC 2.7.7.3). Genes: coaD (Mthe_0790, A0B7A5)
  (R)-4'-phosphopantetheine + ATP + H(+) = 3'-dephospho-CoA + diphosphate [RHEA:19801]

Not placed at a step:
Member: 4-phosphopantoate--beta-alanine ligase (EC 6.3.2.36). Genes: Mthe_1434 (A0B935)
  (R)-4-phosphopantoate + beta-alanine + ATP = (R)-4'-phosphopantothenate + AMP + diphosphate + H(+) [RHEA:27930]
Member: pantoate kinase (EC 2.7.1.169). Genes: Mthe_1433 (A0B934)
  (R)-pantoate + ATP = (R)-4-phosphopantoate + ADP + H(+) [RHEA:28246]

Pathway: coenzyme A biosynthesis (cofactor biosynthesis) in Methanothrix thermoacetophila PT.
